Organism: Sus scrofa

Ligands in cell-cell communication lists:
1. ADGRE5: listed by ConnectomeDB2025; inferred from the human pair; PMID 22210915
2. ITGB3: listed by ConnectomeDB2025; inferred from the human pair; PMID 29212879

Receptor: THY1